glycerol-3-phosphate shuttle

Organism: Dianthus caryophyllus
Source: CarnationCyc enzyme list, placed on PMN pathways by enzyme name (computationally predicted pathway/genome database)

Identifier: PWY-6118
Synonyms: G3P shuttle; glycerol-3-P shuttle
Pathway class: Other
Linked pathways: glycerone phosphate -> glycolysis I (from glucose 6-phosphate)
Evidence in the reference record: computational, experimental
References: PMID 2719977

Summary (from the reference record of this pathway):
The rates of oxidation and reduction of NAD and NADH must be balanced for the continuation of both catabolism and anabolism. NADH, produced in the cytosol during glycolysis, need to be oxidized to NAD+. The net NADH oxidation process in the cell occurs primarily via mitochondrial respiration. However, NADH cannot traverse the inner mitochondrial membrane [PMID 16661409]. Therefore, cytosolic reducing equivalents must be transferred to the mitochondria through metabolite shuttles that operate between the two compartments. One such shuttle is the glycerol-3-phosphate shuttle (G3P shuttle). This shuttle involves the combined actions of a cytoplasmic glycerol-3-phosphate dehydrogenase (NAD+) (EC 1.1.1.8) and a FAD-dependent mitochondrial glycerol-3-phosphate dehydrogenase (EC 1.1.5.3). The cytosolic enzyme consumes NADH during the conversion of dihydroxyacetone phosphate to sn-glycerol-3-phosphate, which can pass through the permeable mitochondrial outer membrane. sn-glycerol-3-phosphate is then reoxidized to dihydroxyacetone phosphate at the outer surface of the inner mitochondrial membrane by the mitochondrial FAD-dependent enzyme, which donates the electrons to the mitochondrial quinone pool. The dihydroxyacetone phosphate is subsequently channeled back to the cytosol. The shuttle operates in yeast, animals and plants [PMID 16415206].

Reactions in order:
1. glycerone phosphate + NADH + H+ => sn-glycerol 3-phosphate + NAD+ (EC 1.1.1.8; 1.1.1.8-RXN)
   enzyme: glycerol 3-phosphate dehydrogenase, encoded by DCA54621, DCA19393, DCA39523, DCA47748, DCA1422, DCA425, DCA15605
   enzyme: Glycerol-3-phosphate dehydrogenase, encoded by DCA40444, DCA12362
   follows step 2
2. an electron-transfer quinone + sn-glycerol 3-phosphate [in] => an electron-transfer quinol + glycerone phosphate [in] (EC 1.1.5.3; RXN-15745; location: inner membrane (sensu Gram-negative Bacteria))
   no enzyme is linked to this step in the database

Genes (9): DCA54621, DCA19393, DCA39523, DCA40444, DCA12362, DCA47748, DCA1422, DCA425, DCA15605
